Sucrose metabolism in Glycine max

Class: Glycan biosynthesis. Proteins placed by automatic annotation (unreviewed entries).

Other members. Genes: LOC100782007 (I1JD84), LOC100784153 (I1JD85), LOC100820483 (I1JH46), LOC100787939 (I1JV08), SUT1 (I1LD90), LOC100785359 (I1MNY7), LOC100785899 (I1MNY8), LOC100798776 (I1MNY9), LOC100786411 (I1MNZ0), sut1 (Q7XA53)
